MapMan bin: Photosynthesis > photophosphorylation > photosystem II > LHC-II complex
Species: Citrus clementina
Database: MapMan bin assignment (PLAZA 5.0)
Identifier: 1.1.1.1
Parent bin: Photosynthesis > photophosphorylation > photosystem II
Child terms with annotated genes: Photosynthesis > photophosphorylation > photosystem II > LHC-II complex > component LHCb1/2/3 (5); Photosynthesis > photophosphorylation > photosystem II > LHC-II complex > component LHCb4 (2); Photosynthesis > photophosphorylation > photosystem II > LHC-II complex > component LHCb5 (1); Photosynthesis > photophosphorylation > photosystem II > LHC-II complex > component LHCb6 (1); Photosynthesis > photophosphorylation > photosystem II > LHC-II complex > component LHCq (1)

Photosynthesis > photophosphorylation > photosystem II > LHC-II complex > component LHCb1/2/3 (5):
- LOC18054549 (chlorophyll a-b binding protein 13, chloroplastic)
- LOC18053261 (chlorophyll a-b binding protein of LHCII type 1)
- LOC18052032 (chlorophyll a-b binding protein 151, chloroplastic)
- LOC18053263 (uncharacterized LOC18053263)
- Ciclev10016286m.g

Photosynthesis > photophosphorylation > photosystem II > LHC-II complex > component LHCb4 (2):
LOC18038877 LOC18044075

Photosynthesis > photophosphorylation > photosystem II > LHC-II complex > component LHCb5 (1):
- LOC18048155 (chlorophyll a-b binding protein CP26, chloroplastic)

Photosynthesis > photophosphorylation > photosystem II > LHC-II complex > component LHCb6 (1):
- LOC18035158 (chlorophyll a-b binding protein CP24 10A, chloroplastic)

Photosynthesis > photophosphorylation > photosystem II > LHC-II complex > component LHCq (1):
- LOC18032626 (chlorophyll a-b binding protein 7, chloroplastic)
